Malonyl-CoA biosynthesis in Agrobacterium tumefaciens

Class: Lipid metabolism. Proteins placed by automatic annotation (unreviewed entries).

Sub-pathway: malonyl-CoA from acetyl-CoA
Step 1 of 1: biotin carboxylase (EC 6.3.4.14). Genes: RU07_21335 (A0A0D0J134)
  N(6)-biotinyl-L-lysyl-[protein] + hydrogencarbonate + ATP = N(6)-carboxybiotinyl-L-lysyl-[protein] + ADP + phosphate + H(+) [RHEA:13501]
Step 1 of 1: acetyl-CoA carboxytransferase (EC 2.1.3.15). Genes: accD (RU07_00850, A0A0D0KAU0), accA (RU07_06900, A0A0D0L200)
  N(6)-carboxybiotinyl-L-lysyl-[protein] + acetyl-CoA = N(6)-biotinyl-L-lysyl-[protein] + malonyl-CoA [RHEA:54728]
